Folate biosynthesis in Thermodesulfatator indicus DSM 15286

Genome GCF_000217795.1 (Thermodesulfobacteriota); 6 of 9 orthologous groups present.

- FolE2, GTP cyclohydrolase II (COG1469; EC 3.5.4.16): THEIN_RS03820 (WP_013907382.1, 260 aa)
- NIF3, GTP cyclohydrolase II (COG0327; EC 3.5.4.16): THEIN_RS11875 (WP_013906665.1, 372 aa)
- PhoA, Alkaline phosphatase (COG1785; EC 3.1.3.1): THEIN_RS00330 (WP_013906697.1, 504 aa), THEIN_RS08975 (WP_013908358.1, 504 aa)
- FolK, 7,8-dihydro-6-hydroxymethylpterin-pyrophosphokinase (COG0801; EC 2.7.6.3): THEIN_RS11940 (WP_245523091.1, 161 aa)
- FolP, Dihydropteroate synthase (COG0294; EC 2.5.1.15): THEIN_RS00385 (WP_013906709.1, 280 aa)
- FolC, Folylpolyglutamate synthase/Dihydrofolate synthase (COG0285; EC 6.3.2.12;EC 6.3.2.17): THEIN_RS05295 (WP_013907654.1, 428 aa)
Not found in this genome: FolE (COG0302), FolB (COG1539), FolA (COG0262)
